Pathway: Phosphonate and phosphinate metabolism - Rossellomorea sp. y25
KEGG pathway ross00440
Organism: Rossellomorea sp. y25 (Prokaryotes > Bacteria > Bacilli > Rossellomorea)
The steps and any description are KEGG's general ones. This genome's genes are matched to them by orthology.
Class: Metabolism > Metabolism of other amino acids

Reactions
Phosphonoacetaldehyde => Acetaldehyde. Phosphonoacetaldehyde + H2O <=> Acetaldehyde + Orthophosphate (R00747, EC 3.11.1.1). Catalysed by phosphonoacetaldehyde hydrolase: phnX (V2W31_03935).
2-Aminoethylphosphonate => Phosphonoacetaldehyde. 2-Aminoethylphosphonate + Pyruvate <=> Phosphonoacetaldehyde + L-Alanine (R04152, EC 2.6.1.37). Catalysed by 2-aminoethylphosphonate-pyruvate transaminase: phnW (V2W31_03930).
(1R)-(2-Amino-1-hydroxyethyl)phosphonate => Phosphonoacetaldehyde. (1R)-(2-Amino-1-hydroxyethyl)phosphonate <=> Phosphonoacetaldehyde + Ammonia (R13195, EC 4.3.1.33). Catalysed by (R)-1-hydroxy-2-aminoethylphosphonate ammonia-lyase: V2W31_03940.
